Organism: Streptococcus gwangjuensis. Proteins placed by automatic annotation (unreviewed entries).

Sub-pathway: carbamoyl phosphate from bicarbonate
Step 1 of 1: carbamoyl-phosphate synthase (glutamine-hydrolyzing) (EC 6.3.5.5). Genes: carA (D7D53_02670, A0A387B143)
  hydrogencarbonate + L-glutamine + 2 ATP + H2O = carbamoyl phosphate + L-glutamate + 2 ADP + phosphate + 2 H(+) [RHEA:18633]
  L-glutamine + H2O = L-glutamate + NH4(+) [RHEA:15889]
Step 1 of 1: carbamoyl-phosphate synthase (glutamine-hydrolyzing) (EC 6.3.5.5); carbamoyl-phosphate synthase (ammonia) (EC 6.3.4.16). Genes: carB (D7D53_02675, A0A387B2F9)
  hydrogencarbonate + L-glutamine + 2 ATP + H2O = carbamoyl phosphate + L-glutamate + 2 ADP + phosphate + 2 H(+) [RHEA:18633]
  hydrogencarbonate + NH4(+) + 2 ATP = carbamoyl phosphate + 2 ADP + phosphate + 2 H(+) [RHEA:18029]

Not placed at a step:
Other members. Genes: argR (D7D53_04740, A0A387AXK4), argR (D7D53_09745, A0A387AZS5), argR (D7D53_03485, A0A387B2X0)

Pathway: L-arginine biosynthesis (amino-acid biosynthesis) in Streptococcus gwangjuensis.
